LPS lipid A biosynthesis in Mixta gaviniae

Class: Bacterial outer membrane biogenesis. Proteins placed by automatic annotation (unreviewed entries).

Member: UDP-N-acetylglucosamine diphosphorylase (EC 2.7.7.23); glucosamine-1-phosphate N-acetyltransferase (EC 2.3.1.157). Genes: glmU (C2E15_00060, A0A1X1EHT6)
  N-acetyl-alpha-D-glucosamine 1-phosphate + UTP + H(+) = UDP-N-acetyl-alpha-D-glucosamine + diphosphate [RHEA:13509]
  alpha-D-glucosamine 1-phosphate + acetyl-CoA = N-acetyl-alpha-D-glucosamine 1-phosphate + CoA + H(+) [RHEA:13725]
